# External stimuli response > pathogen > pattern-triggered immunity (PTI) network > fungal elicitor response > protein kinase (PBL27/RLCK185)

Organism: Salvia bowleyana
Source: MapMan bin assignment (PLAZA 5.0)

Genes assigned to this bin (2):
- SalBow5G4954
- SalBow2G2801

Identifier: 26.9.1.2.3
Parent bin: External stimuli response > pathogen > pattern-triggered immunity (PTI) network > fungal elicitor response
